One subsystem of EMBL GEMs Thermodesulfobium narugense DSM 14796, a genome-scale metabolic model of Thermodesulfobium narugense DSM 14796: 6 reactions and 7 genes.
The model file names no subsystems; reactions are grouped by the subsystem or pathway that their identifiers have in BiGG, VMH, KEGG or MetaCyc, so a group may be only a fragment of its pathway.

1. Alanine racemase, EC 5.1.1.1
   L-Alanine ⇌ D-Alanine  (cytosol)
   Genes: WP_013755618.1

2. L-asparaginase, EC 3.5.1.38
   L-Asparagine + H2O → L-Aspartate + Ammonium  (cytosol)
   Genes: WP_013756261.1

3. L-aspartate oxidase, EC 1.4.3.2
   L-Aspartate + H2O + O2 → Hydrogen peroxide + Ammonium + Oxaloacetate  (cytosol)
   Genes: WP_013757040.1

4. Aspartate transaminase, EC 2.6.1.1
   2-Oxoglutarate + L-Aspartate ⇌ L-Glutamate + Oxaloacetate  (cytosol)
   Genes: WP_013756396.1 or WP_041438422.1

5. E L-alanine-alpha-keto acid aminotransferase, EC 2.6.1.12
   L-Alanine + Oxaloacetate ⇌ L-Aspartate + Pyruvate  (cytosol)
   Genes: WP_013755903.1

6. L-aspartase, EC 4.3.1.1
   L-Aspartate → Fumarate + Ammonium  (cytosol)
   Genes: WP_013756844.1

Subsystem: Alanine and Aspartate Metabolism